MapMan bin: Secondary metabolism > terpenoids > carotenoid biosynthesis > carotenes > phytoene desaturase (PDS)
Species: Salvia bowleyana
Database: MapMan bin assignment (PLAZA 5.0)
Identifier: 9.1.6.1.2
Parent bin: Secondary metabolism > terpenoids > carotenoid biosynthesis > carotenes

Genes assigned to this bin (1):
- SalBow6G3918
